Galactose metabolism in Corynebacterium variabile

Class: Carbohydrate metabolism. Proteins placed by automatic annotation (unreviewed entries).

Member: UDP-glucose--hexose-1-phosphate uridylyltransferase (EC 2.7.7.12). Genes: CVAR292_00703 (A0A0X8XUZ6)
  alpha-D-galactose 1-phosphate + UDP-alpha-D-glucose = alpha-D-glucose 1-phosphate + UDP-alpha-D-galactose [RHEA:13989]
Member: UDP-glucose 4-epimerase (EC 5.1.3.2). Genes: CVAR292_00801 (A0A0X2NJ17)
  UDP-alpha-D-glucose = UDP-alpha-D-galactose [RHEA:22168]
